Type IV secretion system in Hyphomonas neptunium ATCC 15444

Genome GCF_000013025.1 (Alphaproteobacteria); 4 of 18 orthologous groups present.

- VirB9, Type IV secretion/DNA transfer system protein VirB9/TraO/TrbG/CagX (COG3504): HNE_RS08495 (WP_011646727.1, 319 aa)
- VirB10, Type IV secretion/DNA transfer system protein VirB10/TraF (COG2948): HNE_RS08490 (WP_011646726.1, 414 aa)
- VirD2, Type IV secretion/DNA transfer system DNA endonuclease (relaxase) VirD2 (COG3843): HNE_RS07150 (WP_011646460.1, 279 aa)
- VirD4, Type IV secretion/DNA transfer system ATPase VirD4/TraG/TraD (COG3505): HNE_RS08005 (WP_160162612.1, 509 aa)
Not found in this genome: VirB1 (COG6031), VirB2 (COG3838), VirB3 (COG3702), VirB4 (COG3451), VirB5 (COG6032), VirB6 (COG3704), VirB7 (COG6033), VirB8 (COG3736), VirB11 (COG0630), VirJ (COG3946), TraF (COG4959), TrbD (COG5268), TrbF (COG3701), TrbL (COG3846)
